Pathway: Protein export - Halorhabdus tiamatea
KEGG pathway hti03060
Organism: Halorhabdus tiamatea (Prokaryotes > Archaea > Methanobacteriota > Halorhabdus)
Derived from the reference map by orthology, which does not show that the pathway is active here.
Only part of this genome's gene assignments is listed here.
Class: Genetic Information Processing > Folding, sorting and degradation

[Genes]
* HTIA_2241: arsenite/tail-anchored protein-transporting ATPase [K01551; EC 7.3.2.7, 7.3.-.-]
* secD (HTIA_2432): preprotein translocase subunit SecD [K03072]
* secF (HTIA_2431): preprotein translocase subunit SecF (TC 3.A.5.1.1) [K03074]
* secY (HTIA_1929): preprotein translocase subunit SecY (TC 3.A.5.1.1) [K03076]
* HTIA_2268: signal recognition particle 19 kDa protein [K03105]
* HTIA_1161: signal recognition particle protein [K03106; EC 3.6.5.4]
* HTIA_1211: cell division signal recognition particle receptor protein FtsY [K03110]
* tatA (HTIA_0081): twin-arginine translocation protein TatA [K03116]
* tatA (HTIA_0450): twin-arginine translocation protein TatA [K03116]
* tatC (HTIA_0887): twin-arginine translocation protein TatC [K03118]
* tatC (HTIA_0888): twin-arginine translocation protein TatC [K03118]
* HTIA_0753: preprotein translocase subunit secE [K07342]
